RNA biosynthesis > DNA-dependent RNA polymerase (Pol) complexes > Pol II catalytic components
Brassica oleracea, MapMan bin assignment (PLAZA 5.0)

Identifier: 15.1.2
Parent bin: RNA biosynthesis > DNA-dependent RNA polymerase (Pol) complexes
Child terms with annotated genes: RNA biosynthesis > DNA-dependent RNA polymerase (Pol) complexes > Pol II catalytic components > subunit 1 (1); RNA biosynthesis > DNA-dependent RNA polymerase (Pol) complexes > Pol II catalytic components > subunit 2 (6)

RNA biosynthesis > DNA-dependent RNA polymerase (Pol) complexes > Pol II catalytic components > subunit 1 (1):
BolC3t20350H

RNA biosynthesis > DNA-dependent RNA polymerase (Pol) complexes > Pol II catalytic components > subunit 2 (6):
BolC3t20588H, BolC3t20648H, BolC7t45632H, BolC4t21826H, BolC1t01523H, BolC4t21829H
